Organism: Lotus japonicus
Source: MapMan bin assignment (PLAZA 5.0)

Synthase (4):
Lj3g0005710, Lj3g0027605, Lj5g0014803, Lj6g0024117

Synthase (4):
Lj2g0000633, Lj3g0005710, Lj3g0027605, Lj4g0020413

MapMan bin: Carbohydrate metabolism > nucleotide sugar biosynthesis > nucleotide rhamnose biosynthesis
Identifier: 3.13.6
Parent bin: Carbohydrate metabolism > nucleotide sugar biosynthesis
Child terms with annotated genes: Carbohydrate metabolism > nucleotide sugar biosynthesis > nucleotide rhamnose biosynthesis > UDP-L-rhamnose synthase (RHM) (4); Carbohydrate metabolism > nucleotide sugar biosynthesis > nucleotide rhamnose biosynthesis > dTDP-rhamnose synthase (NRS-ER) (4)
